# ANO1
Organism: Homo sapiens

Predicted complexes listed under this subunit:
- DHRS3, ADCY7, PIGP, ATP11A, KCNH2, ANO1, TRIM59, SLC4A11, MZB1, CYP4F11, KCNH7 [hu.MAP3]
- DHRS3, CLCN2, ADCY7, CASP6, PIGP, ATP11A, KCNH2, ANO1, TRIM59, SLC4A11, MZB1, CYP4F11, SH2D2A, KCNH7 [hu.MAP3]